Phosphatidylglycerol biosynthesis in Thomasclavelia spiroformis DSM 1552

Class: Phospholipid metabolism. Proteins placed by automatic annotation (unreviewed entries).

Sub-pathway: phosphatidylglycerol from CDP-diacylglycerol
Step 1 of 2: CDP-diacylglycerol--glycerol-3-phosphate 1-phosphatidyltransferase (EC 2.7.8.5). Genes: CLOSPI_00632 (B1C0A4), pgsA (CLOSPI_01394, B1C2D3)
  a CDP-1,2-diacyl-sn-glycerol + sn-glycerol 3-phosphate = a 1,2-diacyl-sn-glycero-3-phospho-(1'-sn-glycero-3'-phosphate) + CMP + H(+) [RHEA:12593]
